Pantothenate/CoA biosynthesis in Aurantimonas HBX-1

Genome GCF_021391535.1 (Alphaproteobacteria); 7 of 13 orthologous groups present.

- PanB, Ketopantoate hydroxymethyltransferase (COG0413; EC 2.1.2.11): LXB15_RS12405 (WP_233948750.1, 272 aa)
- PanE, Ketopantoate reductase (COG1893; EC 1.1.1.169): LXB15_RS06025 (WP_233951659.1, 332 aa)
- PanC, Pantothenate synthetase (pantoate--beta-alanine ligase, AMP-forming) (COG0414; EC 6.3.2.1): LXB15_RS12410 (WP_233948751.1, 289 aa)
- CoaA, Pantothenate kinase (COG1072; EC 2.7.1.33): LXB15_RS13035 (WP_233948863.1, 212 aa), LXB15_RS19345 (WP_233953256.1, 319 aa)
- CoaBC, Phosphopantothenoylcysteine synthetase (COG0452; EC 4.1.1.36;EC 6.3.2.5): LXB15_RS18060 (WP_233949756.1, 405 aa)
- CoaD, Phosphopantetheine adenylyltransferase (COG0669; EC 2.7.7.3): LXB15_RS08865 (WP_233952589.1, 156 aa)
- CoaE, Dephospho-CoA kinase (COG0237; EC 2.7.1.24): LXB15_RS19420 (WP_233950001.1, 194 aa)
Not found in this genome: PanD (COG0853), GadA (COG0076), aPPS (COG1701), PanK (COG5146), PoK (COG1829), CAB4 (COG1019)
